MapMan bin: Vesicle trafficking > post-Golgi trafficking > vesicle tethering > RAB5-RAB7-dependent pathway > MON1-CCZ1 RAB7 nucleotide exchange factor complex > component CCZ1
Species: Ceratophyllum demersum
Database: MapMan bin assignment (PLAZA 5.0)
Identifier: 22.3.4.5.5.2
Parent bin: Vesicle trafficking > post-Golgi trafficking > vesicle tethering > RAB5-RAB7-dependent pathway > MON1-CCZ1 RAB7 nucleotide exchange factor complex

Genes assigned to this bin (1):
- CDE05G1068
